Phosphatidylethanolamine biosynthesis in Endobacterium cereale

Class: Phospholipid metabolism. Proteins placed by automatic annotation (unreviewed entries).

Sub-pathway: phosphatidylethanolamine from CDP-diacylglycerol
Step 2 of 2: phosphatidylserine decarboxylase (EC 4.1.1.65). Genes: psd (GAO09_06200, A0A6A8A374)
  a 1,2-diacyl-sn-glycero-3-phospho-L-serine + H(+) = a 1,2-diacyl-sn-glycero-3-phosphoethanolamine + CO2 [RHEA:20828]
